POLA1: predicted functional interactions
Reactome functional interaction network. Organism: Homo sapiens.

- POLA1 has a predicted functional interaction (classifier score) with BRCA1 (0.88), CHEK1 (0.92), CLSPN (0.89), EXO1 (0.88), GINS4 (0.96), HUS1 (0.93), MRE11 (0.90), MSH2 (0.90), PARP1 (0.91), RAD51 (0.92), RAD51AP1 (0.92), RBMS1 (0.89), RRM1 (0.89), SMC1A (0.95), SMC3 (0.89), SSRP1 (0.95), SUPT16H (0.89), TIMELESS (0.91), TOP1 (0.91), TOPBP1 (0.90), WDHD1 (0.97), XRCC5 (0.95).